Organism: Puccinia striiformis. Proteins placed by automatic annotation (unreviewed entries).

Sub-pathway: L-ornithine and urea from L-arginine
Step 1 of 1: arginase (EC 3.5.3.1). Genes: PSTT_09922 (A0A2S4V6B9), PSTT_05369 (A0A2S4VPH1), PSHT_02372 (A0A2S4WI35)
  L-arginine + H2O = urea + L-ornithine [RHEA:20569]

Pathway: urea cycle (nitrogen metabolism) in Puccinia striiformis.
